Organism: Chenopodium quinoa
Source: MapMan bin assignment (PLAZA 5.0)

Genes assigned to this bin (2):
- AUR62003538
- AUR62017852

MapMan bin: Protein biosynthesis > ribosome biogenesis > rRNA biosynthesis > rRNA transcription > rDNA transcriptional regulator (MAS2)
Identifier: 17.1.1.1.3
Parent bin: Protein biosynthesis > ribosome biogenesis > rRNA biosynthesis > rRNA transcription
